Other types of O-glycan biosynthesis - Tessaracoccus flavus
KEGG pathway tfl00514
Organism: Tessaracoccus flavus (Prokaryotes > Bacteria > Actinomycetota > Tessaracoccus)
Genes are placed on KEGG's reference pathway by orthology. The organism may not use every step.
Class: Metabolism > Glycan biosynthesis and metabolism

[Reactions]
  Dolichyl phosphate D-mannose + [Protein]-L-serine <=> Dolichyl phosphate + G13027 (R07620, EC 2.4.1.109). Catalysed by dolichyl-phosphate-mannose-protein mannosyltransferase: RPIT_10965.
